L-phenylalanine biosynthesis in Candidatus Galacturonatibacter soehngenii

Class: Amino-acid biosynthesis. Proteins placed by automatic annotation (unreviewed entries).

Sub-pathway: phenylpyruvate from prephenate
Step 1 of 1: prephenate dehydratase (EC 4.2.1.51); chorismate mutase (EC 5.4.99.5). Genes: pheA (F7O84_06090, A0A7V7QMK6)
  prephenate + H(+) = 3-phenylpyruvate + CO2 + H2O [RHEA:21648]
  chorismate = prephenate [RHEA:13897]
